XMP biosynthesis via de novo pathway in Candidatus Brocadia sapporoensis

Class: Purine metabolism. Proteins placed by automatic annotation (unreviewed entries).

Sub-pathway: XMP from IMP
Step 1 of 1: IMP dehydrogenase (EC 1.1.1.205). Genes: guaB (BIY37_05840, A0A1V6M0R5)
  IMP + NAD(+) + H2O = XMP + NADH + H(+) [RHEA:11708]
